Organism: Cuculus canorus. Proteins placed by automatic annotation (unreviewed entries).

Sub-pathway: L-cysteine from L-homocysteine and L-serine
Step 1 of 2: cystathionine beta-synthase (EC 4.2.1.22). Genes: N303_14971 (A0A091G2H8)
  L-homocysteine + L-serine = L,L-cystathionine + H2O [RHEA:10112]
Step 2 of 2: cystathionine gamma-lyase (EC 4.4.1.1); homocysteine desulfhydrase (EC 4.4.1.2). Genes: N303_09465 (A0A091GM92)
  L,L-cystathionine + H2O = 2-oxobutanoate + L-cysteine + NH4(+) [RHEA:14005]
  L-homoserine = 2-oxobutanoate + NH4(+) [RHEA:24923]
  L-homocysteine + H2O = 2-oxobutanoate + hydrogen sulfide + NH4(+) + H(+) [RHEA:14501]
  L-cysteine + H2O = hydrogen sulfide + pyruvate + NH4(+) + H(+) [RHEA:24931]
  L-selenocystathionine + H2O = L-selenocysteine + 2-oxobutanoate + NH4(+) [RHEA:31151]

Pathway: L-cysteine biosynthesis (amino-acid biosynthesis) in Cuculus canorus.
